# Ribosome - Candidatus Electronema aureum
KEGG pathway eaq03010
Organism: Candidatus Electronema aureum (Prokaryotes > Bacteria > Thermodesulfobacteriota > Electronema)
The steps and any description are KEGG's general ones. This genome's genes are matched to them by orthology.
Only part of this genome's gene assignments is listed here.
Class: Genetic Information Processing > Translation

Genes:
  rplA (LDFHOB_02395): large subunit ribosomal protein L1 [K02863]
  rplJ (LDFHOB_02400): large subunit ribosomal protein L10 [K02864]
  rplK (LDFHOB_02390): large subunit ribosomal protein L11 [K02867]
  rplN (LDFHOB_02495): large subunit ribosomal protein L14 [K02874]
  rplO (LDFHOB_02540): large subunit ribosomal protein L15 [K02876]
  rplP (LDFHOB_02480): large subunit ribosomal protein L16 [K02878]
  rplQ (LDFHOB_02585): large subunit ribosomal protein L17 [K02879]
  rplB (LDFHOB_02460): large subunit ribosomal protein L2 [K02886]
  rplT (LDFHOB_05120): large subunit ribosomal protein L20 [K02887]
  rplU (LDFHOB_05675): large subunit ribosomal protein L21 [K02888]
  rplV (LDFHOB_02470): large subunit ribosomal protein L22 [K02890]
  rplX (LDFHOB_02500): large subunit ribosomal protein L24 [K02895]
  rpmA (LDFHOB_05680): large subunit ribosomal protein L27 [K02899]
  rpmB (LDFHOB_03230): large subunit ribosomal protein L28 [K02902]
  rpmC (LDFHOB_02485): large subunit ribosomal protein L29 [K02904]
  rplC (LDFHOB_02445): large subunit ribosomal protein L3 [K02906]
  rpmD (LDFHOB_02535): large subunit ribosomal protein L30 [K02907]
  rpmE (LDFHOB_09835): large subunit ribosomal protein L31 [K02909]
  rpmF (LDFHOB_13870): large subunit ribosomal protein L32 [K02911]
  rpmI (LDFHOB_05115): large subunit ribosomal protein L35 [K02916]
  rplE (LDFHOB_02505): large subunit ribosomal protein L5 [K02931]
  rplL (LDFHOB_02405): large subunit ribosomal protein L7/L12 [K02935]
  rplI (LDFHOB_04995): large subunit ribosomal protein L9 [K02939]
  rpsA (LDFHOB_03925): 30S ribosomal protein S1 [K02945]
  rpsK (LDFHOB_02570): small subunit ribosomal protein S11 [K02948]
  rpsL (LDFHOB_02420): small subunit ribosomal protein S12 [K02950]
  rpsM (LDFHOB_02565): small subunit ribosomal protein S13 [K02952]
  rpsO (LDFHOB_06690): small subunit ribosomal protein S15 [K02956]
  rpsP (LDFHOB_01270): small subunit ribosomal protein S16 [K02959]
  rpsR (LDFHOB_04985): small subunit ribosomal protein S18 [K02963]
  rpsS (LDFHOB_02465): small subunit ribosomal protein S19 [K02965]
  rpsB (LDFHOB_02595): small subunit ribosomal protein S2 [K02967]
  rpsU (LDFHOB_02100): small subunit ribosomal protein S21 [K02970]
  rpsC (LDFHOB_02475): small subunit ribosomal protein S3 [K02982]
  rpsD (LDFHOB_02575): small subunit ribosomal protein S4 [K02986]
  rpsE (LDFHOB_02530): small subunit ribosomal protein S5 [K02988]
  rpsF (LDFHOB_04980): small subunit ribosomal protein S6 [K02990]
  rpsG (LDFHOB_02425): small subunit ribosomal protein S7 [K02992]
  rpsH (LDFHOB_02515): small subunit ribosomal protein S8 [K02994]
  rpsI (LDFHOB_03410): small subunit ribosomal protein S9 [K02996]
